Organism: Pasteurella dagmatis ATCC 43325. Proteins placed by automatic annotation (unreviewed entries).

Member: phosphatidylglycerol--prolipoprotein diacylglyceryl transferase (EC 2.5.1.145). Genes: lgt (HMPREF0621_1100, C9PQ26)
  L-cysteinyl-[prolipoprotein] + a 1,2-diacyl-sn-glycero-3-phospho-(1'-sn-glycerol) = an S-1,2-diacyl-sn-glyceryl-L-cysteinyl-[prolipoprotein] + sn-glycerol 1-phosphate + H(+) [RHEA:56712]

Pathway: lipoprotein biosynthesis (diacylglyceryl transfer) (protein modification) in Pasteurella dagmatis ATCC 43325.
